Pathway: Arginine biosynthesis - Yersinia fenwicki NZRM 4767
KEGG pathway yfe00220
Organism: Yersinia fenwicki NZRM 4767
The steps and any description are KEGG's general ones. This genome's genes are matched to them by orthology.
Only part of this genome's gene assignments is listed here.
Class: Metabolism > Amino acid metabolism

## Arginine biosynthesis, ornithine => arginine (module M00844, complete in this genome)
(1) Carbamoyl phosphate + L-Ornithine => L-Citrulline. Carbamoyl phosphate + L-Ornithine <=> Orthophosphate + L-Citrulline (R01398, EC 2.1.3.3). Catalysed by ornithine carbamoyltransferase: argF (ACF3VQ_18345).
(2) L-Citrulline + L-Aspartate => N-(L-Arginino)succinate. ATP + L-Citrulline + L-Aspartate <=> AMP + Diphosphate + N-(L-Arginino)succinate (R01954, EC 6.3.4.5). Catalysed by argininosuccinate synthase: argG (ACF3VQ_13085).
(3) N-(L-Arginino)succinate => L-Arginine + Fumarate. N-(L-Arginino)succinate <=> Fumarate + L-Arginine (R01086, EC 4.3.2.1). Catalysed by argininosuccinate lyase: argH (ACF3VQ_20475).

## Ornithine biosynthesis, glutamate => ornithine (module M00028, partly present)
(1) L-Glutamate => N-Acetyl-L-glutamate. Acetyl-CoA + L-Glutamate <=> CoA + N-Acetyl-L-glutamate (R00259, EC 2.3.1.1). Catalysed by amino-acid N-acetyltransferase: argA (ACF3VQ_04345).
(2) N-Acetyl-L-glutamate => N-Acetyl-L-glutamate 5-phosphate. ATP + N-Acetyl-L-glutamate <=> ADP + N-Acetyl-L-glutamate 5-phosphate (R02649, EC 2.7.2.8). Catalysed by acetylglutamate kinase: argB (ACF3VQ_20480).
(3) N-Acetyl-L-glutamate 5-phosphate => N-Acetyl-L-glutamate 5-semialdehyde. N-Acetyl-L-glutamate 5-semialdehyde + Orthophosphate + NADP+ <=> N-Acetyl-L-glutamate 5-phosphate + NADPH + H+ (R03443, EC 1.2.1.38). Catalysed by N-acetyl-gamma-glutamyl-phosphate reductase: argC (ACF3VQ_20485).
(4) N-Acetyl-L-glutamate 5-semialdehyde => N-Acetylornithine. Reaction R02283.
(5) N-Acetylornithine => L-Ornithine. Reaction R00669 or R02282.

## Further reactions
L-Glutamine => Carbamoyl phosphate. 2 ATP + L-Glutamine + HCO3- + H2O <=> 2 ADP + Orthophosphate + L-Glutamate + Carbamoyl phosphate (R00575, EC 6.3.5.5). Catalysed by carbamoyl-phosphate synthase large subunit: carB (ACF3VQ_17580); carbamoyl-phosphate synthase small subunit: carA (ACF3VQ_17585).
L-Glutamate <=> Ammonia. L-Glutamate + NADP+ + H2O <=> 2-Oxoglutarate + Ammonia + NADPH + H+ (R00248, EC 1.4.1.4). Catalysed by glutamate dehydrogenase (NADP+): gdhA (ACF3VQ_00610).
L-Arginine <=> L-Citrulline. L-Arginine + H2O <=> L-Citrulline + Ammonia (R00552, EC 3.5.3.6). Catalysed by arginine deiminase: arcA (ACF3VQ_18000).
L-Glutamine => Ammonia. L-Glutamine + H2O <=> L-Glutamate + Ammonia (R00256, EC 3.5.1.2, 6.3.5.5). Catalysed by glutaminase: glsA (ACF3VQ_02585), glsB (ACF3VQ_03775), glsA (ACF3VQ_12055); carbamoyl-phosphate synthase large subunit: carB; carbamoyl-phosphate synthase small subunit: carA.

## Modules complete in this genome
Arginine biosynthesis, ornithine => arginine (M00844)
